# Tp57577_TGAC_v2_gene28821 targets (part 2 of 2)

Organism: Trifolium pratense
Source: PlantRegMap
Method: promoter scan with the factor's binding motif, no further support

Genes with the motif in their promoter, continued:
Tp57577_TGAC_v2_gene5320, Tp57577_TGAC_v2_gene6360, Tp57577_TGAC_v2_gene23126, Tp57577_TGAC_v2_gene135, Tp57577_TGAC_v2_gene20935, Tp57577_TGAC_v2_gene8609, Tp57577_TGAC_v2_gene38414, Tp57577_TGAC_v2_gene31690, Tp57577_TGAC_v2_gene27400, Tp57577_TGAC_v2_gene35248, Tp57577_TGAC_v2_gene37155, Tp57577_TGAC_v2_gene25865, Tp57577_TGAC_v2_gene32640, Tp57577_TGAC_v2_gene4734, Tp57577_TGAC_v2_gene26578, Tp57577_TGAC_v2_gene37794, Tp57577_TGAC_v2_gene16450, Tp57577_TGAC_v2_gene8903, Tp57577_TGAC_v2_gene6038, Tp57577_TGAC_v2_gene34382, Tp57577_TGAC_v2_gene25062, Tp57577_TGAC_v2_gene13618, Tp57577_TGAC_v2_gene10447, Tp57577_TGAC_v2_gene6760, Tp57577_TGAC_v2_gene5863,
Tp57577_TGAC_v2_gene14150, Tp57577_TGAC_v2_gene19440, Tp57577_TGAC_v2_gene19047, Tp57577_TGAC_v2_gene34460, Tp57577_TGAC_v2_gene5805, Tp57577_TGAC_v2_gene18644, Tp57577_TGAC_v2_gene611, Tp57577_TGAC_v2_gene28306, Tp57577_TGAC_v2_gene30244, Tp57577_TGAC_v2_gene18292, Tp57577_TGAC_v2_gene31588, Tp57577_TGAC_v2_gene12606, Tp57577_TGAC_v2_gene23542, Tp57577_TGAC_v2_gene10733, Tp57577_TGAC_v2_gene35326, Tp57577_TGAC_v2_gene19232, Tp57577_TGAC_v2_gene35128, Tp57577_TGAC_v2_gene38943, Tp57577_TGAC_v2_gene7744, Tp57577_TGAC_v2_gene16745, Tp57577_TGAC_v2_gene1708, Tp57577_TGAC_v2_gene37798, Tp57577_TGAC_v2_gene38330, Tp57577_TGAC_v2_gene24775, Tp57577_TGAC_v2_gene37784,
Tp57577_TGAC_v2_gene11103, Tp57577_TGAC_v2_gene33794, Tp57577_TGAC_v2_gene19288, Tp57577_TGAC_v2_gene12361, Tp57577_TGAC_v2_gene26334, Tp57577_TGAC_v2_gene34662, Tp57577_TGAC_v2_gene39364, Tp57577_TGAC_v2_gene31113, Tp57577_TGAC_v2_gene19942, Tp57577_TGAC_v2_gene2023, Tp57577_TGAC_v2_gene19966, Tp57577_TGAC_v2_gene15936, Tp57577_TGAC_v2_gene30065, Tp57577_TGAC_v2_gene27747, Tp57577_TGAC_v2_gene26832, Tp57577_TGAC_v2_gene37240, Tp57577_TGAC_v2_gene23824, Tp57577_TGAC_v2_gene28412, Tp57577_TGAC_v2_gene28872, Tp57577_TGAC_v2_gene25052, Tp57577_TGAC_v2_gene6288, Tp57577_TGAC_v2_gene27033, Tp57577_TGAC_v2_gene32607, Tp57577_TGAC_v2_gene26037, Tp57577_TGAC_v2_gene23650,
Tp57577_TGAC_v2_gene15580, Tp57577_TGAC_v2_gene10003, Tp57577_TGAC_v2_gene23025, Tp57577_TGAC_v2_gene18311, Tp57577_TGAC_v2_gene1581, Tp57577_TGAC_v2_gene15156, Tp57577_TGAC_v2_gene16820, Tp57577_TGAC_v2_gene934, Tp57577_TGAC_v2_gene7203, Tp57577_TGAC_v2_gene27027, Tp57577_TGAC_v2_gene25117, Tp57577_TGAC_v2_gene28942, Tp57577_TGAC_v2_gene12996, Tp57577_TGAC_v2_gene37992, Tp57577_TGAC_v2_gene21843, Tp57577_TGAC_v2_gene30229, Tp57577_TGAC_v2_gene35420, Tp57577_TGAC_v2_gene3996, Tp57577_TGAC_v2_gene37906, Tp57577_TGAC_v2_gene26548, Tp57577_TGAC_v2_gene4999, Tp57577_TGAC_v2_gene18354, Tp57577_TGAC_v2_gene20832, Tp57577_TGAC_v2_gene33454, Tp57577_TGAC_v2_gene8859,
Tp57577_TGAC_v2_gene8233, Tp57577_TGAC_v2_gene7665, Tp57577_TGAC_v2_gene37206, Tp57577_TGAC_v2_gene17054, Tp57577_TGAC_v2_gene40445, Tp57577_TGAC_v2_gene12117, Tp57577_TGAC_v2_gene37696, Tp57577_TGAC_v2_gene19349, Tp57577_TGAC_v2_gene36285, Tp57577_TGAC_v2_gene32249, Tp57577_TGAC_v2_gene38808, Tp57577_TGAC_v2_gene3750, Tp57577_TGAC_v2_gene32116, Tp57577_TGAC_v2_gene28599, Tp57577_TGAC_v2_gene31537, Tp57577_TGAC_v2_gene38235, Tp57577_TGAC_v2_gene10213, Tp57577_TGAC_v2_gene25632, Tp57577_TGAC_v2_gene38508, Tp57577_TGAC_v2_gene10458, Tp57577_TGAC_v2_gene4035, Tp57577_TGAC_v2_gene28458, Tp57577_TGAC_v2_gene1855, Tp57577_TGAC_v2_gene3410, Tp57577_TGAC_v2_gene6472,
Tp57577_TGAC_v2_gene31455, Tp57577_TGAC_v2_gene4398, Tp57577_TGAC_v2_gene35435, Tp57577_TGAC_v2_gene38391, Tp57577_TGAC_v2_gene21062, Tp57577_TGAC_v2_gene20564, Tp57577_TGAC_v2_gene37643, Tp57577_TGAC_v2_gene28541, Tp57577_TGAC_v2_gene25590, Tp57577_TGAC_v2_gene27682, Tp57577_TGAC_v2_gene13416, Tp57577_TGAC_v2_gene19322, Tp57577_TGAC_v2_gene18305, Tp57577_TGAC_v2_gene5871, Tp57577_TGAC_v2_gene11206, Tp57577_TGAC_v2_gene33176, Tp57577_TGAC_v2_gene32261, Tp57577_TGAC_v2_gene31828, Tp57577_TGAC_v2_gene34081, Tp57577_TGAC_v2_gene33470, Tp57577_TGAC_v2_gene25189, Tp57577_TGAC_v2_gene21469, Tp57577_TGAC_v2_gene5316, Tp57577_TGAC_v2_gene4747, Tp57577_TGAC_v2_gene30740,
Tp57577_TGAC_v2_gene21445, Tp57577_TGAC_v2_gene20513, Tp57577_TGAC_v2_gene18252, Tp57577_TGAC_v2_gene34475, Tp57577_TGAC_v2_gene19466, Tp57577_TGAC_v2_gene20866, Tp57577_TGAC_v2_gene26365, Tp57577_TGAC_v2_gene17117, Tp57577_TGAC_v2_gene31174, Tp57577_TGAC_v2_gene33710, Tp57577_TGAC_v2_gene10712, Tp57577_TGAC_v2_gene7847, Tp57577_TGAC_v2_gene11213, Tp57577_TGAC_v2_gene535, Tp57577_TGAC_v2_gene8759, Tp57577_TGAC_v2_gene28860, Tp57577_TGAC_v2_gene24145, Tp57577_TGAC_v2_gene33135, Tp57577_TGAC_v2_gene14824, Tp57577_TGAC_v2_gene16484, Tp57577_TGAC_v2_gene21869, Tp57577_TGAC_v2_gene37498, Tp57577_TGAC_v2_gene29797, Tp57577_TGAC_v2_gene32294, Tp57577_TGAC_v2_gene32893,
Tp57577_TGAC_v2_gene1387, Tp57577_TGAC_v2_gene18273, Tp57577_TGAC_v2_gene29575, Tp57577_TGAC_v2_gene38379, Tp57577_TGAC_v2_gene18848, Tp57577_TGAC_v2_gene14883, Tp57577_TGAC_v2_gene19978, Tp57577_TGAC_v2_gene17091, Tp57577_TGAC_v2_gene30514, Tp57577_TGAC_v2_gene21840, Tp57577_TGAC_v2_gene34173, Tp57577_TGAC_v2_gene2003, Tp57577_TGAC_v2_gene23357, Tp57577_TGAC_v2_gene32658, Tp57577_TGAC_v2_gene24558, Tp57577_TGAC_v2_gene16616, Tp57577_TGAC_v2_gene222, Tp57577_TGAC_v2_gene26610, Tp57577_TGAC_v2_gene36017, Tp57577_TGAC_v2_gene21085, Tp57577_TGAC_v2_gene22218, Tp57577_TGAC_v2_gene32912, Tp57577_TGAC_v2_gene16572, Tp57577_TGAC_v2_gene6435, Tp57577_TGAC_v2_gene14020,
Tp57577_TGAC_v2_gene9341, Tp57577_TGAC_v2_gene25402, Tp57577_TGAC_v2_gene24971, Tp57577_TGAC_v2_gene35744, Tp57577_TGAC_v2_gene28615, Tp57577_TGAC_v2_gene35875, Tp57577_TGAC_v2_gene37331, Tp57577_TGAC_v2_gene3776, Tp57577_TGAC_v2_gene12549, Tp57577_TGAC_v2_gene27756, Tp57577_TGAC_v2_gene30739, Tp57577_TGAC_v2_gene5318, Tp57577_TGAC_v2_gene39042, Tp57577_TGAC_v2_gene26439, Tp57577_TGAC_v2_gene31509, Tp57577_TGAC_v2_gene2197, Tp57577_TGAC_v2_gene10256, Tp57577_TGAC_v2_gene19410, Tp57577_TGAC_v2_gene9852, Tp57577_TGAC_v2_gene618, Tp57577_TGAC_v2_gene30435, Tp57577_TGAC_v2_gene18726, Tp57577_TGAC_v2_gene18149, Tp57577_TGAC_v2_gene935, Tp57577_TGAC_v2_gene25168,
Tp57577_TGAC_v2_gene11805, Tp57577_TGAC_v2_gene26431, Tp57577_TGAC_v2_gene19760, Tp57577_TGAC_v2_gene29098, Tp57577_TGAC_v2_gene10356, Tp57577_TGAC_v2_gene3268, Tp57577_TGAC_v2_gene16473, Tp57577_TGAC_v2_gene36150, Tp57577_TGAC_v2_gene9678, Tp57577_TGAC_v2_gene1091, Tp57577_TGAC_v2_gene38800, Tp57577_TGAC_v2_gene10537, Tp57577_TGAC_v2_gene24506, Tp57577_TGAC_v2_gene24489, Tp57577_TGAC_v2_gene1977, Tp57577_TGAC_v2_gene34106, Tp57577_TGAC_v2_gene25478, Tp57577_TGAC_v2_gene8375, Tp57577_TGAC_v2_gene30505, Tp57577_TGAC_v2_gene38820, Tp57577_TGAC_v2_gene3145, Tp57577_TGAC_v2_gene34853, Tp57577_TGAC_v2_gene7071, Tp57577_TGAC_v2_gene34301, Tp57577_TGAC_v2_gene26056,
Tp57577_TGAC_v2_gene31436, Tp57577_TGAC_v2_gene10333, Tp57577_TGAC_v2_gene9626, Tp57577_TGAC_v2_gene26865, Tp57577_TGAC_v2_gene23671, Tp57577_TGAC_v2_gene16778, Tp57577_TGAC_v2_gene5407, Tp57577_TGAC_v2_gene23956, Tp57577_TGAC_v2_gene15608, Tp57577_TGAC_v2_gene4476, Tp57577_TGAC_v2_gene39624, Tp57577_TGAC_v2_gene12981, Tp57577_TGAC_v2_gene35962, Tp57577_TGAC_v2_gene29333, Tp57577_TGAC_v2_gene6068, Tp57577_TGAC_v2_gene27543, Tp57577_TGAC_v2_gene4410, Tp57577_TGAC_v2_gene15605, Tp57577_TGAC_v2_gene33141, Tp57577_TGAC_v2_gene6296, Tp57577_TGAC_v2_gene37277, Tp57577_TGAC_v2_gene10963, Tp57577_TGAC_v2_gene37368, Tp57577_TGAC_v2_gene23214, Tp57577_TGAC_v2_gene37204,
Tp57577_TGAC_v2_gene31626, Tp57577_TGAC_v2_gene10097, Tp57577_TGAC_v2_gene9064, Tp57577_TGAC_v2_gene34408, Tp57577_TGAC_v2_gene2276, Tp57577_TGAC_v2_gene15348, Tp57577_TGAC_v2_gene240, Tp57577_TGAC_v2_gene15631, Tp57577_TGAC_v2_gene27305, Tp57577_TGAC_v2_gene36647, Tp57577_TGAC_v2_gene100, Tp57577_TGAC_v2_gene31968, Tp57577_TGAC_v2_gene9123, Tp57577_TGAC_v2_gene11822, Tp57577_TGAC_v2_gene18371, Tp57577_TGAC_v2_gene36213, Tp57577_TGAC_v2_gene37024, Tp57577_TGAC_v2_gene25451, Tp57577_TGAC_v2_gene34313, Tp57577_TGAC_v2_gene19620, Tp57577_TGAC_v2_gene14836, Tp57577_TGAC_v2_gene30461, Tp57577_TGAC_v2_gene1297, Tp57577_TGAC_v2_gene19529, Tp57577_TGAC_v2_gene17376,
Tp57577_TGAC_v2_gene10879, Tp57577_TGAC_v2_gene35672, Tp57577_TGAC_v2_gene36075, Tp57577_TGAC_v2_gene39090, Tp57577_TGAC_v2_gene10078, Tp57577_TGAC_v2_gene4846, Tp57577_TGAC_v2_gene38343, Tp57577_TGAC_v2_gene37141, Tp57577_TGAC_v2_gene38593, Tp57577_TGAC_v2_gene20215, Tp57577_TGAC_v2_gene20299, Tp57577_TGAC_v2_gene33886, Tp57577_TGAC_v2_gene5771, Tp57577_TGAC_v2_gene21158, Tp57577_TGAC_v2_gene20728, Tp57577_TGAC_v2_gene696, Tp57577_TGAC_v2_gene25906, Tp57577_TGAC_v2_gene17062, Tp57577_TGAC_v2_gene35704, Tp57577_TGAC_v2_gene15735, Tp57577_TGAC_v2_gene3937, Tp57577_TGAC_v2_gene33485, Tp57577_TGAC_v2_gene3995, Tp57577_TGAC_v2_gene5917, Tp57577_TGAC_v2_gene11553,
Tp57577_TGAC_v2_gene33281, Tp57577_TGAC_v2_gene18245, Tp57577_TGAC_v2_gene20839, Tp57577_TGAC_v2_gene37718, Tp57577_TGAC_v2_gene29544, Tp57577_TGAC_v2_gene34817, Tp57577_TGAC_v2_gene28726, Tp57577_TGAC_v2_gene9209, Tp57577_TGAC_v2_gene25729, Tp57577_TGAC_v2_gene3752, Tp57577_TGAC_v2_gene13110, Tp57577_TGAC_v2_gene4929, Tp57577_TGAC_v2_gene39800, Tp57577_TGAC_v2_gene9256, Tp57577_TGAC_v2_gene34871, Tp57577_TGAC_v2_gene17270, Tp57577_TGAC_v2_gene27105, Tp57577_TGAC_v2_gene16303, Tp57577_TGAC_v2_gene24861, Tp57577_TGAC_v2_gene21081, Tp57577_TGAC_v2_gene18004, Tp57577_TGAC_v2_gene21857, Tp57577_TGAC_v2_gene598, Tp57577_TGAC_v2_gene3032, Tp57577_TGAC_v2_gene28311,
Tp57577_TGAC_v2_gene26574, Tp57577_TGAC_v2_gene8792, Tp57577_TGAC_v2_gene5028, Tp57577_TGAC_v2_gene33051, Tp57577_TGAC_v2_gene37604, Tp57577_TGAC_v2_gene8125, Tp57577_TGAC_v2_gene18107, Tp57577_TGAC_v2_gene31166, Tp57577_TGAC_v2_gene18555, Tp57577_TGAC_v2_gene26523, Tp57577_TGAC_v2_gene28434, Tp57577_TGAC_v2_gene19646, Tp57577_TGAC_v2_gene12758, Tp57577_TGAC_v2_gene6432, Tp57577_TGAC_v2_gene7838, Tp57577_TGAC_v2_gene11486, Tp57577_TGAC_v2_gene19424, Tp57577_TGAC_v2_gene31606, Tp57577_TGAC_v2_gene28840, Tp57577_TGAC_v2_gene27676, Tp57577_TGAC_v2_gene6197, Tp57577_TGAC_v2_gene38349, Tp57577_TGAC_v2_gene35002, Tp57577_TGAC_v2_gene24804, Tp57577_TGAC_v2_gene1907,
Tp57577_TGAC_v2_gene22946, Tp57577_TGAC_v2_gene30938, Tp57577_TGAC_v2_gene29878, Tp57577_TGAC_v2_gene36462, Tp57577_TGAC_v2_gene18913, Tp57577_TGAC_v2_gene30024, Tp57577_TGAC_v2_gene3470, Tp57577_TGAC_v2_gene30029, Tp57577_TGAC_v2_gene34315, Tp57577_TGAC_v2_gene3417, Tp57577_TGAC_v2_gene35806, Tp57577_TGAC_v2_gene3836, Tp57577_TGAC_v2_gene23597, Tp57577_TGAC_v2_gene27731, Tp57577_TGAC_v2_gene6915, Tp57577_TGAC_v2_gene8693, Tp57577_TGAC_v2_gene14957, Tp57577_TGAC_v2_gene26712, Tp57577_TGAC_v2_gene39006, Tp57577_TGAC_v2_gene5195, Tp57577_TGAC_v2_gene24559, Tp57577_TGAC_v2_gene4996, Tp57577_TGAC_v2_gene7621, Tp57577_TGAC_v2_gene8065, Tp57577_TGAC_v2_gene16215,
Tp57577_TGAC_v2_gene18860, Tp57577_TGAC_v2_gene32591, Tp57577_TGAC_v2_gene39014, Tp57577_TGAC_v2_gene12890, Tp57577_TGAC_v2_gene32745, Tp57577_TGAC_v2_gene39566, Tp57577_TGAC_v2_gene18517, Tp57577_TGAC_v2_gene4839, Tp57577_TGAC_v2_gene32839, Tp57577_TGAC_v2_gene34565, Tp57577_TGAC_v2_gene5382, Tp57577_TGAC_v2_gene5298, Tp57577_TGAC_v2_gene2308, Tp57577_TGAC_v2_gene15470, Tp57577_TGAC_v2_gene24880, Tp57577_TGAC_v2_gene9768, Tp57577_TGAC_v2_gene22824, Tp57577_TGAC_v2_gene27340, Tp57577_TGAC_v2_gene6282, Tp57577_TGAC_v2_gene24851, Tp57577_TGAC_v2_gene18256, Tp57577_TGAC_v2_gene7812, Tp57577_TGAC_v2_gene28953, Tp57577_TGAC_v2_gene9959, Tp57577_TGAC_v2_gene36578,
Tp57577_TGAC_v2_gene12339, Tp57577_TGAC_v2_gene14697, Tp57577_TGAC_v2_gene38882, Tp57577_TGAC_v2_gene34650, Tp57577_TGAC_v2_gene10687, Tp57577_TGAC_v2_gene19915, Tp57577_TGAC_v2_gene843, Tp57577_TGAC_v2_gene23973, Tp57577_TGAC_v2_gene16984, Tp57577_TGAC_v2_gene20196, Tp57577_TGAC_v2_gene30178, Tp57577_TGAC_v2_gene19189, Tp57577_TGAC_v2_gene33486, Tp57577_TGAC_v2_gene27713, Tp57577_TGAC_v2_gene4004, Tp57577_TGAC_v2_gene28836, Tp57577_TGAC_v2_gene15315, Tp57577_TGAC_v2_gene12554, Tp57577_TGAC_v2_gene26279, Tp57577_TGAC_v2_gene25685, Tp57577_TGAC_v2_gene26890, Tp57577_TGAC_v2_gene29221, Tp57577_TGAC_v2_gene32213, Tp57577_TGAC_v2_gene3234, Tp57577_TGAC_v2_gene29690,
Tp57577_TGAC_v2_gene28104, Tp57577_TGAC_v2_gene19205, Tp57577_TGAC_v2_gene24314, Tp57577_TGAC_v2_gene25188, Tp57577_TGAC_v2_gene11352, Tp57577_TGAC_v2_gene30515, Tp57577_TGAC_v2_gene37042, Tp57577_TGAC_v2_gene12292, Tp57577_TGAC_v2_gene24319, Tp57577_TGAC_v2_gene15088, Tp57577_TGAC_v2_gene19815, Tp57577_TGAC_v2_gene39955, Tp57577_TGAC_v2_gene37497, Tp57577_TGAC_v2_gene20080, Tp57577_TGAC_v2_gene29039, Tp57577_TGAC_v2_gene28935, Tp57577_TGAC_v2_gene924, Tp57577_TGAC_v2_gene12242, Tp57577_TGAC_v2_gene28206, Tp57577_TGAC_v2_gene13819, Tp57577_TGAC_v2_gene2691, Tp57577_TGAC_v2_gene18604, Tp57577_TGAC_v2_gene14170, Tp57577_TGAC_v2_gene26814, Tp57577_TGAC_v2_gene30934,
Tp57577_TGAC_v2_gene27549, Tp57577_TGAC_v2_gene24999, Tp57577_TGAC_v2_gene8319, Tp57577_TGAC_v2_gene24810, Tp57577_TGAC_v2_gene32765, Tp57577_TGAC_v2_gene28794, Tp57577_TGAC_v2_gene31841, Tp57577_TGAC_v2_gene26018, Tp57577_TGAC_v2_gene9439, Tp57577_TGAC_v2_gene4713, Tp57577_TGAC_v2_gene16041, Tp57577_TGAC_v2_gene3555, Tp57577_TGAC_v2_gene10526, Tp57577_TGAC_v2_gene3829, Tp57577_TGAC_v2_gene27728, Tp57577_TGAC_v2_gene32405, Tp57577_TGAC_v2_gene8282, Tp57577_TGAC_v2_gene6913, Tp57577_TGAC_v2_gene21664, Tp57577_TGAC_v2_gene15613, Tp57577_TGAC_v2_gene406, Tp57577_TGAC_v2_gene24052, Tp57577_TGAC_v2_gene28981, Tp57577_TGAC_v2_gene15587, Tp57577_TGAC_v2_gene33471,
Tp57577_TGAC_v2_gene15744, Tp57577_TGAC_v2_gene5386, Tp57577_TGAC_v2_gene21059, Tp57577_TGAC_v2_gene31892, Tp57577_TGAC_v2_gene11963, Tp57577_TGAC_v2_gene33530, Tp57577_TGAC_v2_gene29046, Tp57577_TGAC_v2_gene7376, Tp57577_TGAC_v2_gene10525, Tp57577_TGAC_v2_gene4159, Tp57577_TGAC_v2_gene12008, Tp57577_TGAC_v2_gene5857, Tp57577_TGAC_v2_gene16255, Tp57577_TGAC_v2_gene17752, Tp57577_TGAC_v2_gene31190, Tp57577_TGAC_v2_gene30278, Tp57577_TGAC_v2_gene3967, Tp57577_TGAC_v2_gene36946, Tp57577_TGAC_v2_gene18321, Tp57577_TGAC_v2_gene10092, Tp57577_TGAC_v2_gene6471, Tp57577_TGAC_v2_gene5595, Tp57577_TGAC_v2_gene35972, Tp57577_TGAC_v2_gene13546, Tp57577_TGAC_v2_gene6391,
Tp57577_TGAC_v2_gene644, Tp57577_TGAC_v2_gene3804, Tp57577_TGAC_v2_gene25058, Tp57577_TGAC_v2_gene6244, Tp57577_TGAC_v2_gene5126, Tp57577_TGAC_v2_gene19351, Tp57577_TGAC_v2_gene35539, Tp57577_TGAC_v2_gene12515, Tp57577_TGAC_v2_gene11868, Tp57577_TGAC_v2_gene20848, Tp57577_TGAC_v2_gene11302, Tp57577_TGAC_v2_gene1880, Tp57577_TGAC_v2_gene30151, Tp57577_TGAC_v2_gene17248, Tp57577_TGAC_v2_gene21447, Tp57577_TGAC_v2_gene29188, Tp57577_TGAC_v2_gene23077, Tp57577_TGAC_v2_gene10867, Tp57577_TGAC_v2_gene6260, Tp57577_TGAC_v2_gene6439, Tp57577_TGAC_v2_gene36717, Tp57577_TGAC_v2_gene1916, Tp57577_TGAC_v2_gene21335, Tp57577_TGAC_v2_gene20783, Tp57577_TGAC_v2_gene19994,
Tp57577_TGAC_v2_gene16340, Tp57577_TGAC_v2_gene33588, Tp57577_TGAC_v2_gene2980, Tp57577_TGAC_v2_gene27358, Tp57577_TGAC_v2_gene27000, Tp57577_TGAC_v2_gene34407, Tp57577_TGAC_v2_gene33595, Tp57577_TGAC_v2_gene20090, Tp57577_TGAC_v2_gene33747, Tp57577_TGAC_v2_gene8987, Tp57577_TGAC_v2_gene25057, Tp57577_TGAC_v2_gene29472, Tp57577_TGAC_v2_gene10747, Tp57577_TGAC_v2_gene11710, Tp57577_TGAC_v2_gene36936, Tp57577_TGAC_v2_gene19676, Tp57577_TGAC_v2_gene31515, Tp57577_TGAC_v2_gene37232, Tp57577_TGAC_v2_gene2542, Tp57577_TGAC_v2_gene12787, Tp57577_TGAC_v2_gene21220, Tp57577_TGAC_v2_gene31938, Tp57577_TGAC_v2_gene33559, Tp57577_TGAC_v2_gene11522, Tp57577_TGAC_v2_gene3430,
Tp57577_TGAC_v2_gene36122, Tp57577_TGAC_v2_gene13214, Tp57577_TGAC_v2_gene38590, Tp57577_TGAC_v2_gene24724, Tp57577_TGAC_v2_gene34919, Tp57577_TGAC_v2_gene38916, Tp57577_TGAC_v2_gene39531, Tp57577_TGAC_v2_gene19470, Tp57577_TGAC_v2_gene35320, Tp57577_TGAC_v2_gene38515, Tp57577_TGAC_v2_gene39721, Tp57577_TGAC_v2_gene37419, Tp57577_TGAC_v2_gene38757, Tp57577_TGAC_v2_gene18452, Tp57577_TGAC_v2_gene36190, Tp57577_TGAC_v2_gene14926, Tp57577_TGAC_v2_gene32445, Tp57577_TGAC_v2_gene1227, Tp57577_TGAC_v2_gene9953, Tp57577_TGAC_v2_gene4451, Tp57577_TGAC_v2_gene36527, Tp57577_TGAC_v2_gene14054, Tp57577_TGAC_v2_gene27862, Tp57577_TGAC_v2_gene13939, Tp57577_TGAC_v2_gene6581,
Tp57577_TGAC_v2_gene13882, Tp57577_TGAC_v2_gene8365, Tp57577_TGAC_v2_gene29789, Tp57577_TGAC_v2_gene12825, Tp57577_TGAC_v2_gene12040, Tp57577_TGAC_v2_gene3368, Tp57577_TGAC_v2_gene2889, Tp57577_TGAC_v2_gene15679, Tp57577_TGAC_v2_gene21073, Tp57577_TGAC_v2_gene3871, Tp57577_TGAC_v2_gene4819, Tp57577_TGAC_v2_gene21333, Tp57577_TGAC_v2_gene474, Tp57577_TGAC_v2_gene11951, Tp57577_TGAC_v2_gene13269, Tp57577_TGAC_v2_gene730, Tp57577_TGAC_v2_gene9099, Tp57577_TGAC_v2_gene5501, Tp57577_TGAC_v2_gene30251, Tp57577_TGAC_v2_gene17699, Tp57577_TGAC_v2_gene331, Tp57577_TGAC_v2_gene12191, Tp57577_TGAC_v2_gene26109, Tp57577_TGAC_v2_gene32122, Tp57577_TGAC_v2_gene10636,
Tp57577_TGAC_v2_gene2249, Tp57577_TGAC_v2_gene28575, Tp57577_TGAC_v2_gene23474, Tp57577_TGAC_v2_gene8901, Tp57577_TGAC_v2_gene15318, Tp57577_TGAC_v2_gene34977, Tp57577_TGAC_v2_gene13330, Tp57577_TGAC_v2_gene14269, Tp57577_TGAC_v2_gene33853, Tp57577_TGAC_v2_gene27498, Tp57577_TGAC_v2_gene13349, Tp57577_TGAC_v2_gene5494, Tp57577_TGAC_v2_gene37818, Tp57577_TGAC_v2_gene9573, Tp57577_TGAC_v2_gene11245, Tp57577_TGAC_v2_gene36472, Tp57577_TGAC_v2_gene8754, Tp57577_TGAC_v2_gene1141, Tp57577_TGAC_v2_gene9828, Tp57577_TGAC_v2_gene10464, Tp57577_TGAC_v2_gene21715, Tp57577_TGAC_v2_gene9685, Tp57577_TGAC_v2_gene34216, Tp57577_TGAC_v2_gene28183, Tp57577_TGAC_v2_gene29400,
Tp57577_TGAC_v2_gene6565, Tp57577_TGAC_v2_gene11115, Tp57577_TGAC_v2_gene17029, Tp57577_TGAC_v2_gene18304, Tp57577_TGAC_v2_gene8132, Tp57577_TGAC_v2_gene9264, Tp57577_TGAC_v2_gene12689, Tp57577_TGAC_v2_gene7183, Tp57577_TGAC_v2_gene24321, Tp57577_TGAC_v2_gene1891, Tp57577_TGAC_v2_gene5793, Tp57577_TGAC_v2_gene1009, Tp57577_TGAC_v2_gene16533, Tp57577_TGAC_v2_gene14437, Tp57577_TGAC_v2_gene23193, Tp57577_TGAC_v2_gene11549, Tp57577_TGAC_v2_gene32295, Tp57577_TGAC_v2_gene20222, Tp57577_TGAC_v2_gene35499, Tp57577_TGAC_v2_gene1595, Tp57577_TGAC_v2_gene175, Tp57577_TGAC_v2_gene23537, Tp57577_TGAC_v2_gene35153, Tp57577_TGAC_v2_gene26285, Tp57577_TGAC_v2_gene14412,
Tp57577_TGAC_v2_gene26084, Tp57577_TGAC_v2_gene13972, Tp57577_TGAC_v2_gene12076, Tp57577_TGAC_v2_gene6933, Tp57577_TGAC_v2_gene6375, Tp57577_TGAC_v2_gene3506, Tp57577_TGAC_v2_gene2363, Tp57577_TGAC_v2_gene38409, Tp57577_TGAC_v2_gene38870, Tp57577_TGAC_v2_gene32653, Tp57577_TGAC_v2_gene27479, Tp57577_TGAC_v2_gene17469, Tp57577_TGAC_v2_gene36486, Tp57577_TGAC_v2_gene13368, Tp57577_TGAC_v2_gene38765, Tp57577_TGAC_v2_gene5170, Tp57577_TGAC_v2_gene27022, Tp57577_TGAC_v2_gene23846, Tp57577_TGAC_v2_gene32441, Tp57577_TGAC_v2_gene766, Tp57577_TGAC_v2_gene14140, Tp57577_TGAC_v2_gene31801, Tp57577_TGAC_v2_gene34135, Tp57577_TGAC_v2_gene12311, Tp57577_TGAC_v2_gene8230,
Tp57577_TGAC_v2_gene36953, Tp57577_TGAC_v2_gene26961, Tp57577_TGAC_v2_gene38627, Tp57577_TGAC_v2_gene10634, Tp57577_TGAC_v2_gene36865, Tp57577_TGAC_v2_gene27897, Tp57577_TGAC_v2_gene4428, Tp57577_TGAC_v2_gene17710, Tp57577_TGAC_v2_gene31110, Tp57577_TGAC_v2_gene15898, Tp57577_TGAC_v2_gene18832, Tp57577_TGAC_v2_gene21390, Tp57577_TGAC_v2_gene39484, Tp57577_TGAC_v2_gene28812, Tp57577_TGAC_v2_gene22877, Tp57577_TGAC_v2_gene15373, Tp57577_TGAC_v2_gene30925, Tp57577_TGAC_v2_gene12664, Tp57577_TGAC_v2_gene35822, Tp57577_TGAC_v2_gene7079, Tp57577_TGAC_v2_gene17147, Tp57577_TGAC_v2_gene22422, Tp57577_TGAC_v2_gene38782, Tp57577_TGAC_v2_gene2074, Tp57577_TGAC_v2_gene19793,
Tp57577_TGAC_v2_gene33633, Tp57577_TGAC_v2_gene19253, Tp57577_TGAC_v2_gene10283, Tp57577_TGAC_v2_gene32642, Tp57577_TGAC_v2_gene7965, Tp57577_TGAC_v2_gene26554, Tp57577_TGAC_v2_gene3743, Tp57577_TGAC_v2_gene37151, Tp57577_TGAC_v2_gene7180, Tp57577_TGAC_v2_gene26176, Tp57577_TGAC_v2_gene37423, Tp57577_TGAC_v2_gene26571, Tp57577_TGAC_v2_gene17163, Tp57577_TGAC_v2_gene26294, Tp57577_TGAC_v2_gene39089, Tp57577_TGAC_v2_gene5245, Tp57577_TGAC_v2_gene13538, Tp57577_TGAC_v2_gene19807, Tp57577_TGAC_v2_gene19825, Tp57577_TGAC_v2_gene32760, Tp57577_TGAC_v2_gene4412, Tp57577_TGAC_v2_gene7841, Tp57577_TGAC_v2_gene9356, Tp57577_TGAC_v2_gene20740, Tp57577_TGAC_v2_gene15627,
Tp57577_TGAC_v2_gene33709, Tp57577_TGAC_v2_gene26025, Tp57577_TGAC_v2_gene12512, Tp57577_TGAC_v2_gene3608, Tp57577_TGAC_v2_gene5119, Tp57577_TGAC_v2_gene8260, Tp57577_TGAC_v2_gene11190, Tp57577_TGAC_v2_gene25589, Tp57577_TGAC_v2_gene35448, Tp57577_TGAC_v2_gene16932, Tp57577_TGAC_v2_gene32988, Tp57577_TGAC_v2_gene13198, Tp57577_TGAC_v2_gene8291, Tp57577_TGAC_v2_gene16349, Tp57577_TGAC_v2_gene6258, Tp57577_TGAC_v2_gene16322, Tp57577_TGAC_v2_gene18800, Tp57577_TGAC_v2_gene32391, Tp57577_TGAC_v2_gene28816, Tp57577_TGAC_v2_gene1484, Tp57577_TGAC_v2_gene37909, Tp57577_TGAC_v2_gene27499, Tp57577_TGAC_v2_gene24924, Tp57577_TGAC_v2_gene11794, Tp57577_TGAC_v2_gene4424,
Tp57577_TGAC_v2_gene36958, Tp57577_TGAC_v2_gene779, Tp57577_TGAC_v2_gene39349, Tp57577_TGAC_v2_gene35917, Tp57577_TGAC_v2_gene25233, Tp57577_TGAC_v2_gene34661, Tp57577_TGAC_v2_gene31026, Tp57577_TGAC_v2_gene668, Tp57577_TGAC_v2_gene22396, Tp57577_TGAC_v2_gene36292, Tp57577_TGAC_v2_gene37773, Tp57577_TGAC_v2_gene3688, Tp57577_TGAC_v2_gene27835, Tp57577_TGAC_v2_gene2244, Tp57577_TGAC_v2_gene38350, Tp57577_TGAC_v2_gene2440, Tp57577_TGAC_v2_gene19863, Tp57577_TGAC_v2_gene2688, Tp57577_TGAC_v2_gene23698, Tp57577_TGAC_v2_gene33329, Tp57577_TGAC_v2_gene9922, Tp57577_TGAC_v2_gene6267, Tp57577_TGAC_v2_gene25938, Tp57577_TGAC_v2_gene5082, Tp57577_TGAC_v2_gene35915,
Tp57577_TGAC_v2_gene18743, Tp57577_TGAC_v2_gene13435, Tp57577_TGAC_v2_gene35881, Tp57577_TGAC_v2_gene29052, Tp57577_TGAC_v2_gene33951, Tp57577_TGAC_v2_gene31314, Tp57577_TGAC_v2_gene15264, Tp57577_TGAC_v2_gene38024, Tp57577_TGAC_v2_gene17762, Tp57577_TGAC_v2_gene2259, Tp57577_TGAC_v2_gene455
